# Chloroalkane and chloroalkene degradation - Orrella marina
KEGG pathway boz00625
Organism: Orrella marina (Prokaryotes > Bacteria > Betaproteobacteria > Orrella)
Projected from a reference pathway through KEGG orthologs, so not all of it need apply to this organism.
Class: Metabolism > Xenobiotics biodegradation and metabolism

## Reactions
* Chloroacetaldehyde => Chloroacetic acid. Chloroacetaldehyde + NAD+ + H2O <=> Chloroacetic acid + NADH + H+ (R05286, EC 1.2.1.3). Catalysed by aldehyde dehydrogenase (NAD+): DBV39_03005.
* Chloroacetic acid => Glycolate. Chloroacetic acid + H2O <=> Glycolate + Hydrochloric acid (R05287, EC 3.8.1.2, 3.8.1.3). Catalysed by 2-haloacid dehalogenase: DBV39_05115; haloacetate dehalogenase: DBV39_04960.
* trans-3-Chloro-2-propene-1-ol => trans-3-Chloroallyl aldehyde. trans-3-Chloro-2-propene-1-ol + NAD+ <=> trans-3-Chloroallyl aldehyde + NADH + H+ (R05233, EC 1.1.1.1). Catalysed by S-(hydroxymethyl)glutathione dehydrogenase / alcohol dehydrogenase: DBV39_06760; alcohol dehydrogenase, propanol-preferring: DBV39_07575.
* trans-3-Chloroallyl aldehyde => trans-3-Chloroacrylic acid. trans-3-Chloroallyl aldehyde + H2O <=> trans-3-Chloroacrylic acid + 2 H+ (R05237, EC 1.2.1.3). Catalysed by aldehyde dehydrogenase (NAD+): DBV39_03005.
* cis-3-Chloro-2-propene-1-ol => cis-3-Chloroallyl aldehyde. cis-3-Chloro-2-propene-1-ol + NAD+ <=> cis-3-Chloroallyl aldehyde + NADH + H+ (R05234, EC 1.1.1.1). Catalysed by S-(hydroxymethyl)glutathione dehydrogenase / alcohol dehydrogenase: DBV39_06760; alcohol dehydrogenase, propanol-preferring: DBV39_07575.
* cis-3-Chloroallyl aldehyde => cis-3-Chloroacrylic acid. cis-3-Chloroallyl aldehyde + H2O <=> cis-3-Chloroacrylic acid + 2 H+ (R05238, EC 1.2.1.3). Catalysed by aldehyde dehydrogenase (NAD+): DBV39_03005.
